Chromatin organisation > nucleosome remodeling > other chromatin remodeling activities > SMARCAL1-like group > chromatin remodeling factor (SMARCAL1)
Chenopodium quinoa, MapMan bin assignment (MapMan store resource 546)

Identifier: 12.4.8.4.1
Parent bin: Chromatin organisation > nucleosome remodeling > other chromatin remodeling activities > SMARCAL1-like group

Genes assigned to this bin (2):
- aur62008488-ra
- aur62021607-ra
